MapMan bin: RNA processing > RNA modification > thiolation > CTU1-URM1 pathway > CTU1-CTU2 tRNA thiouridylase complex > component CTU1
Species: Digitaria exilis
Database: MapMan bin assignment (PLAZA 5.0)
Identifier: 16.5.5.1.4.1
Parent bin: RNA processing > RNA modification > thiolation > CTU1-URM1 pathway > CTU1-CTU2 tRNA thiouridylase complex

Genes assigned to this bin (3):
- Dexi1A01G0028320
- Dexi1B01G0027100
- DexiUA01G0003690
